Purine nucleoside salvage in Pseudomonas laurylsulfativorans

Class: Purine metabolism. Proteins placed by automatic annotation (unreviewed entries).

Member: S-methyl-5'-thioinosine phosphorylase (EC 2.4.2.44). Genes: B0D71_12190 (A0A2S3VQH1)
  S-methyl-5'-thioinosine + phosphate = 5-(methylsulfanyl)-alpha-D-ribose 1-phosphate + hypoxanthine [RHEA:30643]
